Organism: Canis lupus familiaris

Ligands in cell-cell communication lists:
ADA: listed by ConnectomeDB2025; inferred from the human pair; PMID 15213224
CCL5 (C-C motif chemokine 5): listed by ConnectomeDB2025; inferred from the human pair; PMID 9516414
FN1 (Fibronectin (Fragment)): listed by ConnectomeDB2025; inferred from the human pair; PMID 12716896

Receptor: DPP4